A KEGG organism pathway
Organism: Rothia kristinae (Prokaryotes > Bacteria > Actinomycetota > Rothia)
The steps and any description are KEGG's general ones. This genome's genes are matched to them by orthology.

Genes:
  I6G21_09780: Rne/Rng family ribonuclease [K08300; EC 3.1.26.12]
  eno (I6G21_06460): phosphopyruvate hydratase [K01689; EC 4.2.1.11]
  I6G21_07290: polyribonucleotide nucleotidyltransferase [K00962; EC 2.7.7.8]
  I6G21_01660: DEAD/DEAH box helicase [K05592; EC 5.6.2.7]
  I6G21_02705: RecQ family ATP-dependent DNA helicase [K03654; EC 5.6.2.4]
  recQ (I6G21_07690): DNA helicase RecQ [K03654; EC 5.6.2.4]
  rho (I6G21_00120): transcription termination factor Rho [K03628]
  I6G21_07320: ribonuclease J [K12574; EC 3.1.-.-]
  dnaK (I6G21_02245): molecular chaperone DnaK [K04043]
  groL (I6G21_01075): chaperonin GroEL [K04077; EC 5.6.1.7]
  groL (I6G21_06130): chaperonin GroEL [K04077; EC 5.6.1.7]
  I6G21_01580: RNA degradosome polyphosphate kinase [K00937; EC 2.7.4.1]
  ppk2 (I6G21_01170): polyphosphate kinase 2 [K22468; EC 2.7.4.34]
  I6G21_03880: CCA tRNA nucleotidyltransferase [K00974; EC 2.7.7.72, 3.1.3.-, 3.1.4.-]

This pathway is RNA degradation - Rothia kristinae.
KEGG pathway rkr03018
Class: Genetic Information Processing > Folding, sorting and degradation
